Pyruvate fermentation to lactate in Lapidilactobacillus dextrinicus DSM 20335

Class: Fermentation. Proteins placed by automatic annotation (unreviewed entries).

Sub-pathway: (S)-lactate from pyruvate
Step 1 of 1: L-lactate dehydrogenase (EC 1.1.1.27). Genes: ldh (FC84_GL000461, A0A0R2BLI5)
  (S)-lactate + NAD(+) = pyruvate + NADH + H(+) [RHEA:23444]
